Pantothenate and CoA biosynthesis - Tunturiibacter gelidiferens
KEGG pathway tgi00770
Organism: Tunturiibacter gelidiferens (Prokaryotes > Bacteria > Acidobacteriota > Tunturiibacter)
The steps and any description are KEGG's general ones. This genome's genes are matched to them by orthology.
Only part of this genome's gene assignments is listed here.
Class: Metabolism > Metabolism of cofactors and vitamins

Reactions:
- 3-Methyl-2-oxobutanoic acid => 2-Dehydropantoate. 5,10-Methylenetetrahydrofolate + 3-Methyl-2-oxobutanoic acid + H2O <=> Tetrahydrofolate + 2-Dehydropantoate (R01226, EC 2.1.2.11). Catalysed by 3-methyl-2-oxobutanoate hydroxymethyltransferase: panB (RBB81_05140).
- Pantetheine 4'-phosphate <=> Dephospho-CoA. ATP + Pantetheine 4'-phosphate <=> Diphosphate + Dephospho-CoA (R03035, EC 2.7.7.3). Catalysed by pantetheine-phosphate adenylyltransferase: coaD (RBB81_22275).
- (R)-Pantoate + beta-Alanine => Pantothenate. ATP + (R)-Pantoate + beta-Alanine <=> AMP + Diphosphate + Pantothenate (R02473, EC 6.3.2.1). Catalysed by pantoate--beta-alanine ligase: panC (RBB81_05135).
- Dephospho-CoA => CoA. ATP + Dephospho-CoA <=> ADP + CoA (R00130, EC 2.7.1.24). Catalysed by dephospho-CoA kinase: coaE (RBB81_06850).
- Pantetheine 4'-phosphate <=> Dephospho-CoA. Dephospho-CoA + H2O <=> Pantetheine 4'-phosphate + AMP (R03036, EC 3.6.1.9). Catalysed by nucleoside triphosphate diphosphatase: mazG (RBB81_12085).
- CoA + Apo-[acyl-carrier protein] => Acyl-carrier protein + Adenosine 3',5'-bisphosphate. CoA + Apo-[acyl-carrier protein] <=> Adenosine 3',5'-bisphosphate + Acyl-carrier protein (R01625, EC 2.7.8.7). Catalysed by holo-[acyl-carrier protein] synthase: acpS (RBB81_08205).
- Pyruvate => (S)-2-Acetolactate. (S)-2-Acetolactate + CO2 <=> 2 Pyruvate (R00226, EC 2.2.1.6). Catalysed by acetolactate synthase I/III small subunit: ilvN (RBB81_13655).
- (S)-2-Acetolactate => (R)-2,3-Dihydroxy-3-methylbutanoate. (R)-2,3-Dihydroxy-3-methylbutanoate + NADP+ <=> (S)-2-Acetolactate + NADPH + H+ (R04439, EC 1.1.1.86). Catalysed by ketol-acid reductoisomerase: ilvC (RBB81_13645).
- (R)-2,3-Dihydroxy-3-methylbutanoate => 3-Methyl-2-oxobutanoic acid. (R)-2,3-Dihydroxy-3-methylbutanoate <=> 3-Methyl-2-oxobutanoic acid + H2O (R04441, EC 4.2.1.9). Catalysed by dihydroxy-acid dehydratase: ilvD (RBB81_13675).
- 5,6-Dihydrouracil <=> Uracil. 5,6-Dihydrouracil + NAD+ <=> Uracil + NADH + H+ (R00977, EC 1.3.1.1). Catalysed by dihydropyrimidine dehydrogenase (NAD+) subunit PreA: preA (RBB81_07835).
- 5,6-Dihydrouracil => 3-Ureidopropionate. 5,6-Dihydrouracil + H2O <=> 3-Ureidopropionate (R02269, EC 3.5.2.2). Catalysed by dihydropyrimidinase: hydA (RBB81_07830).

Modules complete in this genome:
- Valine/isoleucine biosynthesis, pyruvate => valine / 2-oxobutanoate => isoleucine (M00019)
- Pyrimidine degradation, uracil => beta-alanine, thymine => 3-aminoisobutanoate (M00046)
- Coenzyme A biosynthesis, pantothenate => CoA (M00120)
